XMP biosynthesis via de novo pathway in Rugamonas aquatica

Class: Purine metabolism. Proteins placed by automatic annotation (unreviewed entries).

Sub-pathway: XMP from IMP
Step 1 of 1: IMP dehydrogenase (EC 1.1.1.205). Genes: guaB (GEV02_00745, A0A6A7MUI6)
  IMP + NAD(+) + H2O = XMP + NADH + H(+) [RHEA:11708]
